Organism: Zea mays
Source: MaizeCyc Gramene table (computationally predicted pathway/genome database)

Reaction steps:
1. L-glutamate + H2O + NAD+ => 2-oxoglutarate + ammonium + NADH + H+ (EC 1.4.1.2)
   enzyme: Glutamate dehydrogenase (NAD(P)(+)), encoded by GBWI-87738
   enzyme: Glutamate dehydrogenase, encoded by GBWI-50496

Genes (2): GBWI-87738, GBWI-50496

The pathway described above is: glutamate degradation I

Identifier: GLUTAMATE-DEG1-PWY
Synonyms: GDH shunt
Pathway class: L-glutamate Degradation
Evidence in the reference record: computational

Summary (from the reference record of this pathway):
Plants have evolved to capture available carbon and nitrogen and to maintain the balance of the two to meet different needs of cells for carbon and nitrogen compounds. The ammonia assimilation cycle, involving glutamine synthetase and glutamate synthase, and the glutamate dehydrogenase shunt (GDH shunt) play important roles in the maintenance of carbon and nitrogen balance. The former stores extra nitrogen in the form of glutamate, the latter returns carbons in the amino acid back to carbon metabolism. Under severe carbon shortage conditions, glutamate is converted to 2-oxoglutarate via the GDH shunt. 2-oxoglutarate then enters the TCA cycle and carbon metabolism. Plants lacking the capability of operating the GDH shunt, such as the glutamate dehydrogenase null mutants, have inhibited growth, especially under stress when carbon metabolism is in intense demand[PMID 8643469]. The GDH shunt is also thought to provide a means in maintaining the internal glutamate concentration which was shown remarkably constant in Arabidopsis leaves. The only enzyme involved in the GDH shunt, glutamate dehydrogenase, is NADH-dependent and is located in the mitochondria.
